Organism: Photobacterium carnosum. Proteins placed by automatic annotation (unreviewed entries).

Sub-pathway: (R)-lactate from methylglyoxal
Step 2 of 2: hydroxyacylglutathione hydrolase (EC 3.1.2.6). Genes: gloB (CIK00_18540, A0A2N4UMX8)
  an S-(2-hydroxyacyl)glutathione + H2O = a 2-hydroxy carboxylate + glutathione + H(+) [RHEA:21864]

Pathway: methylglyoxal degradation (secondary metabolite metabolism) in Photobacterium carnosum.
